# Valine, leucine and isoleucine degradation - Mycovorax composti
KEGG pathway cbam00280
Organism: Mycovorax composti (Prokaryotes > Bacteria > Bacteroidota > Mycovorax)
Derived from the reference map by orthology, which does not show that the pathway is active here.
Only part of this genome's gene assignments is listed here.
Class: Metabolism > Amino acid metabolism

Reactions
L-Leucine <=> 4-Methyl-2-oxopentanoate. L-Leucine + 2-Oxoglutarate <=> 4-Methyl-2-oxopentanoate + L-Glutamate (R01090, EC 2.6.1.42). Catalysed by branched-chain amino acid aminotransferase: ilvE_2 (PIECOFPK_02779).
Enzyme N6-(dihydrolipoyl)lysine => Enzyme N6-(lipoyl)lysine. Enzyme N6-(dihydrolipoyl)lysine + NAD+ <=> Enzyme N6-(lipoyl)lysine + NADH + H+ (R07618, EC 1.8.1.4). Catalysed by dihydrolipoyl dehydrogenase: lpd (PIECOFPK_01564).
2-Methylacetoacetyl-CoA => Propanoyl-CoA + Acetyl-CoA. Propanoyl-CoA + Acetyl-CoA <=> CoA + 2-Methylacetoacetyl-CoA (R00927, EC 2.3.1.16). Catalysed by acetyl-CoA acyltransferase: fadA (PIECOFPK_00173).
Acetyl-CoA <=> Acetoacetyl-CoA. 2 Acetyl-CoA <=> CoA + Acetoacetyl-CoA (R00238, EC 2.3.1.16, 2.3.1.9). Catalysed by acetyl-CoA C-acetyltransferase: thlA (PIECOFPK_02404); acetyl-CoA acyltransferase: fadA.
L-Valine <=> 3-Methyl-2-oxobutanoic acid. L-Valine + 2-Oxoglutarate <=> 3-Methyl-2-oxobutanoic acid + L-Glutamate (R01214, EC 2.6.1.42). Catalysed by branched-chain amino acid aminotransferase: ilvE_2.
L-Isoleucine <=> (S)-3-Methyl-2-oxopentanoic acid. L-Isoleucine + 2-Oxoglutarate <=> (S)-3-Methyl-2-oxopentanoic acid + L-Glutamate (R02199, EC 2.6.1.42). Catalysed by branched-chain amino acid aminotransferase: ilvE_2.
